Regulon: Zpz_sc02084.1.g00140.1.sm.mk targets (part 6 of 11)
Species: Zoysia pacifica
Database: PlantRegMap

Genes with the motif in their promoter, continued:
Zpz_sc00841.1.g00130.1.sm.mk Zpz_sc00841.1.g00210.1.am.mkhc Zpz_sc00841.1.g00220.1.sm.mk Zpz_sc00841.1.g00230.1.am.mkhc Zpz_sc00843.1.g00060.1.sm.mk Zpz_sc00843.1.g00070.1.sm.mkhc Zpz_sc00843.1.g00230.1.sm.mk Zpz_sc00845.1.g00080.1.am.mk Zpz_sc00845.1.g00320.1.sm.mkhc Zpz_sc00846.1.g00010.1.am.mk Zpz_sc00846.1.g00030.1.am.mk Zpz_sc00846.1.g00050.1.sm.mk Zpz_sc00846.1.g00060.1.am.mk Zpz_sc00846.1.g00090.1.sm.mk Zpz_sc00847.1.g00070.1.am.mk Zpz_sc00847.1.g00120.1.sm.mkhc Zpz_sc00847.1.g00150.1.am.mk Zpz_sc00848.1.g00120.1.sm.mkhc Zpz_sc00848.1.g00130.1.am.mk Zpz_sc00849.1.g00030.1.sm.mkhc Zpz_sc00849.1.g00160.1.am.mk Zpz_sc00849.1.g00200.1.sm.mkhc Zpz_sc00850.1.g00010.1.sm.mkhc Zpz_sc00850.1.g00180.1.sm.mkhc Zpz_sc00850.1.g00190.1.sm.mk
Zpz_sc00850.1.g00200.1.am.mk Zpz_sc00851.1.g00060.1.am.mk Zpz_sc00851.1.g00120.1.sm.mkhc Zpz_sc00851.1.g00150.1.es.mkhc Zpz_sc00851.1.g00170.1.sm.mk Zpz_sc00851.1.g00180.1.sm.mkhc Zpz_sc00851.1.g00240.1.sm.mkhc Zpz_sc00851.1.g00290.1.sm.mk Zpz_sc00852.1.g00080.1.sm.mk Zpz_sc00853.1.g00030.1.am.mk Zpz_sc00853.1.g00200.1.sm.mk Zpz_sc00854.1.g00010.1.am.mk Zpz_sc00854.1.g00020.1.am.mk Zpz_sc00854.1.g00310.1.sm.mkhc Zpz_sc00855.1.g00150.1.sm.mk Zpz_sc00855.1.g00210.1.am.mk Zpz_sc00856.1.g00130.1.sm.mkhc Zpz_sc00856.1.g00170.1.am.mk Zpz_sc00856.1.g00190.1.am.mk Zpz_sc00856.1.g00230.1.am.mk Zpz_sc00856.1.g00310.1.sm.mk Zpz_sc00857.1.g00070.1.es.mkhc Zpz_sc00857.1.g00130.1.am.mkhc Zpz_sc00857.1.g00300.1.sm.mkhc Zpz_sc00858.1.g00130.1.sm.mkhc
Zpz_sc00859.1.g00020.1.am.mk Zpz_sc00859.1.g00140.1.sm.mkhc Zpz_sc00859.1.g00170.1.sm.mkhc Zpz_sc00860.1.g00020.1.am.mk Zpz_sc00861.1.g00010.1.sm.mk Zpz_sc00861.1.g00020.1.sm.mkhc Zpz_sc00861.1.g00030.1.sm.mk Zpz_sc00861.1.g00050.1.sm.mkhc Zpz_sc00861.1.g00170.1.am.mk Zpz_sc00861.1.g00180.1.am.mk Zpz_sc00861.1.g00210.1.sm.mkhc Zpz_sc00863.1.g00050.1.am.mk Zpz_sc00863.1.g00130.1.sm.mk Zpz_sc00865.1.g00040.1.am.mkhc Zpz_sc00865.1.g00110.1.sm.mk Zpz_sc00865.1.g00240.1.sm.mkhc Zpz_sc00865.1.g00250.1.sm.mkhc Zpz_sc00865.1.g00260.1.sm.mk Zpz_sc00865.1.g00330.1.am.mk Zpz_sc00866.1.g00010.1.am.mk Zpz_sc00867.1.g00080.1.sm.mk Zpz_sc00867.1.g00100.1.sm.mk Zpz_sc00867.1.g00210.1.sm.mkhc Zpz_sc00867.1.g00230.1.sm.mk Zpz_sc00868.1.g00020.1.am.mk
Zpz_sc00868.1.g00070.1.am.mk Zpz_sc00868.1.g00120.1.am.mkhc Zpz_sc00868.1.g00150.1.am.mk Zpz_sc00868.1.g00210.1.sm.mkhc Zpz_sc00868.1.g00250.1.sm.mkhc Zpz_sc00870.1.g00050.1.sm.mk Zpz_sc00870.1.g00070.1.am.mk Zpz_sc00870.1.g00080.1.am.mk Zpz_sc00870.1.g00150.1.sm.mk Zpz_sc00870.1.g00160.1.am.mk Zpz_sc00870.1.g00170.1.am.mk Zpz_sc00871.1.g00010.1.am.mk Zpz_sc00871.1.g00060.1.am.mk Zpz_sc00871.1.g00110.1.am.mk Zpz_sc00873.1.g00070.1.am.mk Zpz_sc00873.1.g00100.1.sm.mk Zpz_sc00873.1.g00120.1.am.mk Zpz_sc00874.1.g00020.1.am.mk Zpz_sc00874.1.g00090.1.am.mkhc Zpz_sc00875.1.g00130.1.sm.mk Zpz_sc00876.1.g00020.1.sm.mkhc Zpz_sc00876.1.g00090.1.sm.mk Zpz_sc00876.1.g00110.1.am.mk Zpz_sc00876.1.g00200.1.am.mk Zpz_sc00876.1.g00210.1.am.mk
Zpz_sc00876.1.g00220.1.am.mk Zpz_sc00877.1.g00010.1.am.mk Zpz_sc00877.1.g00060.1.sm.mkhc Zpz_sc00878.1.g00010.1.am.mk Zpz_sc00878.1.g00020.1.sm.mk Zpz_sc00878.1.g00060.1.am.mk Zpz_sc00878.1.g00080.1.am.mk Zpz_sc00878.1.g00200.1.am.mkhc Zpz_sc00879.1.g00020.1.am.mk Zpz_sc00879.1.g00080.1.sm.mkhc Zpz_sc00879.1.g00100.1.am.mk Zpz_sc00879.1.g00150.1.am.mk Zpz_sc00880.1.g00180.1.am.mk Zpz_sc00881.1.g00070.1.sm.mk Zpz_sc00881.1.g00080.1.am.mk Zpz_sc00881.1.g00090.1.sm.mk Zpz_sc00881.1.g00140.1.am.mk Zpz_sc00882.1.g00010.1.am.mk Zpz_sc00883.1.g00090.1.es.mkhc Zpz_sc00883.1.g00120.1.sm.mk Zpz_sc00883.1.g00230.1.sm.mkhc Zpz_sc00883.1.g00250.1.sm.mkhc Zpz_sc00884.1.g00040.1.am.mk Zpz_sc00885.1.g00010.1.sm.mkhc Zpz_sc00887.1.g00010.1.am.mk
Zpz_sc00887.1.g00020.1.am.mk Zpz_sc00887.1.g00040.1.sm.mk Zpz_sc00887.1.g00050.1.sm.mkhc Zpz_sc00887.1.g00090.1.am.mk Zpz_sc00887.1.g00100.1.sm.mkhc Zpz_sc00887.1.g00110.1.sm.mk Zpz_sc00887.1.g00170.1.am.mk Zpz_sc00887.1.g00180.1.am.mk Zpz_sc00887.1.g00200.1.sm.mkhc Zpz_sc00887.1.g00240.1.am.mk Zpz_sc00887.1.g00250.1.am.mk Zpz_sc00888.1.g00040.1.am.mk Zpz_sc00888.1.g00090.1.sm.mk Zpz_sc00888.1.g00110.1.am.mk Zpz_sc00888.1.g00230.1.am.mk Zpz_sc00888.1.g00260.1.am.mk Zpz_sc00888.1.g00270.1.am.mk Zpz_sc00889.1.g00090.1.sm.mkhc Zpz_sc00889.1.g00100.1.sm.mkhc Zpz_sc00889.1.g00140.1.sm.mkhc Zpz_sc00889.1.g00150.1.sm.mkhc Zpz_sc00889.1.g00210.1.am.mkhc Zpz_sc00889.1.g00300.1.am.mkhc Zpz_sc00890.1.g00010.1.sm.mk Zpz_sc00890.1.g00040.1.sm.mk
Zpz_sc00890.1.g00050.1.am.mk Zpz_sc00890.1.g00080.1.sm.mkhc Zpz_sc00890.1.g00100.1.am.mkhc Zpz_sc00890.1.g00110.1.sm.mk Zpz_sc00890.1.g00150.1.am.mkhc Zpz_sc00890.1.g00170.1.sm.mkhc Zpz_sc00890.1.g00180.1.am.mk Zpz_sc00890.1.g00210.1.sm.mk Zpz_sc00891.1.g00020.1.am.mk Zpz_sc00891.1.g00030.1.am.mk Zpz_sc00891.1.g00090.1.am.mk Zpz_sc00892.1.g00050.1.sm.mkhc Zpz_sc00892.1.g00080.1.sm.mkhc Zpz_sc00892.1.g00120.1.es.mkhc Zpz_sc00892.1.g00170.1.sm.mkhc Zpz_sc00892.1.g00190.1.am.mk Zpz_sc00894.1.g00040.1.am.mk Zpz_sc00894.1.g00060.1.am.mkhc Zpz_sc00894.1.g00120.1.am.mkhc Zpz_sc00895.1.g00070.1.sm.mkhc Zpz_sc00896.1.g00060.1.sm.mkhc Zpz_sc00896.1.g00070.1.am.mk Zpz_sc00896.1.g00090.1.sm.mkhc Zpz_sc00896.1.g00100.1.am.mk Zpz_sc00896.1.g00130.1.sm.mk
Zpz_sc00896.1.g00210.1.am.mk Zpz_sc00897.1.g00270.1.sm.mk Zpz_sc00899.1.g00040.1.sm.mk Zpz_sc00899.1.g00100.1.am.mk Zpz_sc00899.1.g00150.1.sm.mkhc Zpz_sc00899.1.g00190.1.sm.mkhc Zpz_sc00899.1.g00200.1.sm.mkhc Zpz_sc00900.1.g00030.1.sm.mk Zpz_sc00900.1.g00160.1.am.mk Zpz_sc00901.1.g00040.1.sm.mk Zpz_sc00901.1.g00050.1.sm.mkhc Zpz_sc00902.1.g00020.1.sm.mkhc Zpz_sc00902.1.g00110.1.am.mkhc Zpz_sc00903.1.g00110.1.am.mk Zpz_sc00904.1.g00010.1.am.mk Zpz_sc00904.1.g00070.1.sm.mkhc Zpz_sc00904.1.g00110.1.am.mk Zpz_sc00905.1.g00050.1.sm.mk Zpz_sc00905.1.g00130.1.am.mk Zpz_sc00905.1.g00140.1.sm.mkhc Zpz_sc00906.1.g00110.1.sm.mkhc Zpz_sc00906.1.g00160.1.am.mk Zpz_sc00906.1.g00190.1.am.mk Zpz_sc00907.1.g00110.1.sm.mkhc Zpz_sc00908.1.g00030.1.am.mk
Zpz_sc00908.1.g00150.1.am.mkhc Zpz_sc00908.1.g00170.1.sm.mk Zpz_sc00908.1.g00180.1.es.mkhc Zpz_sc00908.1.g00210.1.am.mk Zpz_sc00911.1.g00030.1.es.mkhc Zpz_sc00911.1.g00080.1.am.mkhc Zpz_sc00911.1.g00090.1.am.mk Zpz_sc00911.1.g00120.1.am.mkhc Zpz_sc00911.1.g00140.1.sm.mkhc Zpz_sc00911.1.g00150.1.sm.mk Zpz_sc00911.1.g00180.1.sm.mkhc Zpz_sc00911.1.g00220.1.am.mkhc Zpz_sc00911.1.g00260.1.sm.mk Zpz_sc00912.1.g00080.1.am.mkhc Zpz_sc00912.1.g00200.1.sm.mk Zpz_sc00912.1.g00210.1.sm.mkhc Zpz_sc00913.1.g00010.1.am.mk Zpz_sc00914.1.g00060.1.am.mkhc Zpz_sc00915.1.g00010.1.am.mk Zpz_sc00915.1.g00040.1.am.mk Zpz_sc00915.1.g00070.1.sm.mkhc Zpz_sc00915.1.g00120.1.sm.mkhc Zpz_sc00915.1.g00190.1.sm.mkhc Zpz_sc00916.1.g00110.1.am.mkhc Zpz_sc00916.1.g00130.1.sm.mkhc
Zpz_sc00916.1.g00220.1.sm.mk Zpz_sc00916.1.g00240.1.sm.mkhc Zpz_sc00916.1.g00270.1.sm.mk Zpz_sc00918.1.g00030.1.sm.mk Zpz_sc00918.1.g00040.1.am.mk Zpz_sc00918.1.g00100.1.sm.mkhc Zpz_sc00918.1.g00130.1.sm.mk Zpz_sc00918.1.g00250.1.sm.mk Zpz_sc00919.1.g00070.1.am.mk Zpz_sc00919.1.g00290.1.am.mk Zpz_sc00921.1.g00010.1.am.mk Zpz_sc00923.1.g00010.1.sm.mkhc Zpz_sc00923.1.g00120.1.sm.mkhc Zpz_sc00923.1.g00190.1.am.mk Zpz_sc00923.1.g00200.1.am.mk Zpz_sc00923.1.g00310.1.sm.mkhc Zpz_sc00923.1.g00340.1.sm.mk Zpz_sc00923.1.g00350.1.sm.mk Zpz_sc00923.1.g00370.1.sm.mk Zpz_sc00924.1.g00020.1.am.mk Zpz_sc00926.1.g00120.1.am.mk Zpz_sc00927.1.g00070.1.am.mk Zpz_sc00927.1.g00100.1.sm.mkhc Zpz_sc00927.1.g00260.1.am.mkhc Zpz_sc00927.1.g00280.1.am.mk
Zpz_sc00928.1.g00030.1.am.mk Zpz_sc00928.1.g00130.1.sm.mk Zpz_sc00928.1.g00160.1.am.mk Zpz_sc00928.1.g00210.1.am.mk Zpz_sc00929.1.g00060.1.am.mk Zpz_sc00929.1.g00090.1.sm.mkhc Zpz_sc00929.1.g00160.1.sm.mk Zpz_sc00930.1.g00010.1.am.mk Zpz_sc00930.1.g00050.1.sm.mkhc Zpz_sc00930.1.g00120.1.sm.mkhc Zpz_sc00930.1.g00180.1.sm.mkhc Zpz_sc00930.1.g00210.1.am.mk Zpz_sc00930.1.g00220.1.am.mk Zpz_sc00930.1.g00230.1.am.mk Zpz_sc00930.1.g00240.1.am.mk Zpz_sc00930.1.g00260.1.sm.mk Zpz_sc00931.1.g00040.1.sm.mk Zpz_sc00931.1.g00070.1.sm.mkhc Zpz_sc00931.1.g00240.1.sm.mk Zpz_sc00931.1.g00260.1.sm.mk Zpz_sc00932.1.g00050.1.am.mk Zpz_sc00933.1.g00020.1.sm.mkhc Zpz_sc00933.1.g00070.1.sm.mkhc Zpz_sc00933.1.g00130.1.es.mkhc Zpz_sc00933.1.g00140.1.am.mk
Zpz_sc00934.1.g00080.1.sm.mkhc Zpz_sc00934.1.g00110.1.am.mk Zpz_sc00934.1.g00220.1.sm.mk Zpz_sc00935.1.g00010.1.am.mk Zpz_sc00935.1.g00030.1.am.mk Zpz_sc00935.1.g00120.1.sm.mk Zpz_sc00935.1.g00180.1.sm.mk Zpz_sc00935.1.g00260.1.am.mk Zpz_sc00935.1.g00270.1.am.mk Zpz_sc00936.1.g00080.1.am.mkhc Zpz_sc00936.1.g00110.1.sm.mkhc Zpz_sc00937.1.g00060.1.es.mkhc Zpz_sc00937.1.g00150.1.sm.mk Zpz_sc00938.1.g00040.1.am.mk Zpz_sc00938.1.g00100.1.am.mk Zpz_sc00938.1.g00130.1.sm.mkhc Zpz_sc00939.1.g00020.1.am.mk Zpz_sc00939.1.g00140.1.sm.mkhc Zpz_sc00939.1.g00150.1.sm.mk Zpz_sc00939.1.g00170.1.am.mk Zpz_sc00939.1.g00180.1.am.mk Zpz_sc00939.1.g00200.1.sm.mkhc Zpz_sc00939.1.g00220.1.sm.mk Zpz_sc00940.1.g00060.1.am.mk Zpz_sc00940.1.g00080.1.sm.mkhc
Zpz_sc00940.1.g00090.1.sm.mkhc Zpz_sc00940.1.g00140.1.am.mkhc Zpz_sc00940.1.g00150.1.sm.mkhc Zpz_sc00940.1.g00190.1.sm.mkhc Zpz_sc00942.1.g00010.1.am.mk Zpz_sc00942.1.g00210.1.am.mk Zpz_sc00942.1.g00220.1.am.mk Zpz_sc00942.1.g00240.1.sm.mkhc Zpz_sc00942.1.g00250.1.am.mk Zpz_sc00942.1.g00260.1.am.mk Zpz_sc00943.1.g00120.1.am.mk Zpz_sc00943.1.g00180.1.sm.mkhc Zpz_sc00944.1.g00110.1.sm.mkhc Zpz_sc00944.1.g00120.1.sm.mkhc Zpz_sc00944.1.g00140.1.am.mkhc Zpz_sc00946.1.g00120.1.am.mk Zpz_sc00946.1.g00150.1.sm.mk Zpz_sc00947.1.g00060.1.sm.mkhc Zpz_sc00947.1.g00070.1.am.mkhc Zpz_sc00947.1.g00080.1.am.mk Zpz_sc00947.1.g00130.1.am.mk Zpz_sc00947.1.g00170.1.am.mk Zpz_sc00947.1.g00180.1.sm.mkhc Zpz_sc00947.1.g00230.1.sm.mkhc Zpz_sc00948.1.g00060.1.am.mkhc
Zpz_sc00948.1.g00120.1.am.mk Zpz_sc00949.1.g00060.1.es.mkhc Zpz_sc00949.1.g00070.1.am.mk Zpz_sc00950.1.g00080.1.sm.mkhc Zpz_sc00950.1.g00090.1.sm.mk Zpz_sc00950.1.g00130.1.am.mk Zpz_sc00950.1.g00190.1.am.mk Zpz_sc00950.1.g00230.1.sm.mkhc Zpz_sc00950.1.g00240.1.sm.mk Zpz_sc00951.1.g00040.1.sm.mk Zpz_sc00951.1.g00230.1.am.mk Zpz_sc00952.1.g00030.1.sm.mkhc Zpz_sc00952.1.g00070.1.sm.mk Zpz_sc00952.1.g00140.1.sm.mkhc Zpz_sc00953.1.g00020.1.sm.mk Zpz_sc00953.1.g00040.1.am.mk Zpz_sc00953.1.g00050.1.sm.mk Zpz_sc00954.1.g00020.1.am.mk Zpz_sc00954.1.g00030.1.am.mk Zpz_sc00954.1.g00090.1.sm.mkhc Zpz_sc00954.1.g00170.1.am.mk Zpz_sc00954.1.g00260.1.am.mk Zpz_sc00954.1.g00270.1.sm.mk Zpz_sc00955.1.g00090.1.sm.mkhc Zpz_sc00955.1.g00150.1.am.mk
Zpz_sc00955.1.g00200.1.am.mk Zpz_sc00956.1.g00010.1.am.mk Zpz_sc00956.1.g00070.1.sm.mk Zpz_sc00957.1.g00010.1.am.mk Zpz_sc00957.1.g00230.1.sm.mk Zpz_sc00958.1.g00040.1.am.mk Zpz_sc00958.1.g00060.1.am.mk Zpz_sc00959.1.g00090.1.am.mk Zpz_sc00960.1.g00070.1.am.mk Zpz_sc00961.1.g00020.1.sm.mkhc Zpz_sc00961.1.g00040.1.sm.mkhc Zpz_sc00961.1.g00080.1.sm.mk Zpz_sc00962.1.g00090.1.sm.mk Zpz_sc00962.1.g00130.1.am.mk Zpz_sc00962.1.g00160.1.sm.mkhc Zpz_sc00963.1.g00010.1.sm.mk Zpz_sc00964.1.g00270.1.sm.mk Zpz_sc00965.1.g00010.1.am.mk Zpz_sc00965.1.g00090.1.sm.mkhc Zpz_sc00965.1.g00150.1.am.mk Zpz_sc00966.1.g00020.1.am.mk Zpz_sc00966.1.g00030.1.am.mk Zpz_sc00966.1.g00040.1.sm.mkhc Zpz_sc00966.1.g00050.1.am.mk Zpz_sc00966.1.g00060.1.sm.mkhc
Zpz_sc00966.1.g00070.1.sm.mk Zpz_sc00966.1.g00080.1.am.mk Zpz_sc00966.1.g00100.1.sm.mk Zpz_sc00966.1.g00140.1.am.mkhc Zpz_sc00966.1.g00150.1.sm.mkhc Zpz_sc00966.1.g00160.1.am.mk Zpz_sc00966.1.g00210.1.sm.mkhc Zpz_sc00966.1.g00250.1.sm.mk Zpz_sc00966.1.g00270.1.am.mk Zpz_sc00966.1.g00280.1.sm.mkhc Zpz_sc00966.1.g00300.1.am.mkhc Zpz_sc00967.1.g00070.1.sm.mk Zpz_sc00968.1.g00050.1.sm.mk Zpz_sc00969.1.g00050.1.am.mk Zpz_sc00970.1.g00010.1.am.mk Zpz_sc00970.1.g00040.1.am.mk Zpz_sc00970.1.g00110.1.es.mkhc Zpz_sc00971.1.g00010.1.am.mk Zpz_sc00971.1.g00100.1.am.mk Zpz_sc00972.1.g00070.1.sm.mk Zpz_sc00972.1.g00100.1.am.mk Zpz_sc00973.1.g00080.1.am.mkhc Zpz_sc00973.1.g00120.1.sm.mkhc Zpz_sc00974.1.g00050.1.am.mk Zpz_sc00975.1.g00090.1.am.mk
Zpz_sc00975.1.g00100.1.sm.mk Zpz_sc00976.1.g00060.1.sm.mkhc Zpz_sc00976.1.g00080.1.am.mk Zpz_sc00977.1.g00020.1.am.mk Zpz_sc00977.1.g00120.1.sm.mk Zpz_sc00978.1.g00060.1.am.mk Zpz_sc00978.1.g00070.1.am.mkhc Zpz_sc00978.1.g00100.1.am.mk Zpz_sc00978.1.g00150.1.sm.mk Zpz_sc00979.1.g00020.1.am.mk Zpz_sc00979.1.g00070.1.am.mk Zpz_sc00979.1.g00110.1.sm.mk Zpz_sc00979.1.g00140.1.am.mk Zpz_sc00980.1.g00070.1.am.mk Zpz_sc00980.1.g00090.1.am.mk Zpz_sc00980.1.g00100.1.am.mkhc Zpz_sc00980.1.g00140.1.sm.mkhc Zpz_sc00981.1.g00020.1.am.mk Zpz_sc00981.1.g00040.1.am.mk Zpz_sc00981.1.g00080.1.sm.mkhc Zpz_sc00981.1.g00110.1.am.mk Zpz_sc00981.1.g00170.1.am.mk Zpz_sc00982.1.g00060.1.sm.mk Zpz_sc00984.1.g00080.1.am.mkhc Zpz_sc00984.1.g00130.1.am.mk
Zpz_sc00986.1.g00080.1.sm.mk Zpz_sc00986.1.g00240.1.sm.mkhc Zpz_sc00987.1.g00080.1.am.mkhc Zpz_sc00988.1.g00020.1.am.mk Zpz_sc00988.1.g00040.1.am.mk Zpz_sc00988.1.g00090.1.sm.mkhc Zpz_sc00988.1.g00120.1.am.mk Zpz_sc00989.1.g00080.1.sm.mkhc Zpz_sc00989.1.g00090.1.sm.mkhc Zpz_sc00989.1.g00130.1.am.mkhc Zpz_sc00990.1.g00010.1.sm.mkhc Zpz_sc00990.1.g00070.1.sm.mk Zpz_sc00990.1.g00110.1.sm.mk Zpz_sc00990.1.g00120.1.am.mk Zpz_sc00990.1.g00140.1.sm.mkhc Zpz_sc00990.1.g00150.1.sm.mk Zpz_sc00990.1.g00160.1.sm.mk Zpz_sc00990.1.g00180.1.sm.mkhc Zpz_sc00991.1.g00030.1.am.mk Zpz_sc00991.1.g00050.1.am.mk Zpz_sc00991.1.g00060.1.sm.mk Zpz_sc00992.1.g00090.1.am.mk Zpz_sc00992.1.g00130.1.am.mk Zpz_sc00992.1.g00140.1.am.mk Zpz_sc00994.1.g00010.1.am.mkhc
Zpz_sc00994.1.g00140.1.am.mk Zpz_sc00995.1.g00010.1.am.mk Zpz_sc00995.1.g00160.1.am.mk Zpz_sc00996.1.g00010.1.sm.mk Zpz_sc00996.1.g00080.1.am.mk Zpz_sc00997.1.g00010.1.am.mk Zpz_sc00997.1.g00060.1.am.mk Zpz_sc00998.1.g00070.1.am.mk Zpz_sc00998.1.g00110.1.am.mk Zpz_sc00998.1.g00120.1.sm.mkhc Zpz_sc00998.1.g00200.1.am.mk Zpz_sc00998.1.g00280.1.am.mk Zpz_sc00998.1.g00290.1.sm.mkhc Zpz_sc00999.1.g00070.1.am.mk Zpz_sc00999.1.g00090.1.sm.mkhc Zpz_sc00999.1.g00200.1.sm.mkhc Zpz_sc00999.1.g00220.1.am.mk Zpz_sc00999.1.g00230.1.sm.mk Zpz_sc00999.1.g00300.1.am.mk Zpz_sc00999.1.g00310.1.am.mk Zpz_sc01000.1.g00010.1.am.mk Zpz_sc01002.1.g00050.1.am.mk Zpz_sc01002.1.g00100.1.am.mk Zpz_sc01002.1.g00130.1.am.mk Zpz_sc01003.1.g00050.1.am.mk
Zpz_sc01003.1.g00220.1.sm.mkhc Zpz_sc01003.1.g00240.1.sm.mkhc Zpz_sc01003.1.g00280.1.am.mkhc Zpz_sc01004.1.g00030.1.am.mk Zpz_sc01004.1.g00070.1.am.mk Zpz_sc01004.1.g00080.1.am.mk Zpz_sc01005.1.g00090.1.am.mk Zpz_sc01005.1.g00100.1.sm.mkhc Zpz_sc01005.1.g00190.1.sm.mkhc Zpz_sc01006.1.g00210.1.am.mk Zpz_sc01007.1.g00020.1.am.mk Zpz_sc01008.1.g00040.1.am.mk Zpz_sc01008.1.g00050.1.am.mk Zpz_sc01008.1.g00080.1.sm.mkhc Zpz_sc01008.1.g00120.1.am.mk Zpz_sc01008.1.g00150.1.am.mk Zpz_sc01008.1.g00210.1.sm.mk Zpz_sc01008.1.g00260.1.am.mk Zpz_sc01010.1.g00100.1.am.mk Zpz_sc01010.1.g00130.1.am.mk Zpz_sc01011.1.g00080.1.sm.mk Zpz_sc01011.1.g00100.1.sm.mk Zpz_sc01012.1.g00030.1.sm.mkhc Zpz_sc01012.1.g00040.1.sm.mkhc Zpz_sc01012.1.g00080.1.sm.mk
Zpz_sc01012.1.g00140.1.am.mk Zpz_sc01012.1.g00150.1.am.mk Zpz_sc01014.1.g00040.1.am.mk Zpz_sc01014.1.g00050.1.sm.mkhc Zpz_sc01014.1.g00090.1.am.mk Zpz_sc01014.1.g00120.1.sm.mk Zpz_sc01015.1.g00020.1.sm.mk Zpz_sc01015.1.g00100.1.sm.mk Zpz_sc01016.1.g00030.1.sm.mk Zpz_sc01016.1.g00050.1.sm.mkhc Zpz_sc01017.1.g00060.1.sm.mkhc Zpz_sc01017.1.g00190.1.am.mkhc Zpz_sc01017.1.g00220.1.am.mk Zpz_sc01019.1.g00060.1.sm.mkhc Zpz_sc01019.1.g00070.1.am.mk Zpz_sc01019.1.g00090.1.am.mkhc Zpz_sc01019.1.g00110.1.sm.mkhc Zpz_sc01019.1.g00280.1.sm.mkhc Zpz_sc01019.1.g00290.1.sm.mk Zpz_sc01020.1.g00040.1.sm.mkhc Zpz_sc01020.1.g00070.1.sm.mkhc Zpz_sc01020.1.g00080.1.am.mk Zpz_sc01020.1.g00100.1.sm.mkhc Zpz_sc01020.1.g00140.1.sm.mkhc Zpz_sc01020.1.g00160.1.am.mk
Zpz_sc01020.1.g00170.1.am.mkhc Zpz_sc01021.1.g00060.1.es.mkhc Zpz_sc01021.1.g00090.1.am.mk Zpz_sc01021.1.g00100.1.sm.mkhc Zpz_sc01022.1.g00060.1.am.mk Zpz_sc01022.1.g00100.1.am.mk Zpz_sc01022.1.g00130.1.am.mk Zpz_sc01022.1.g00170.1.sm.mkhc Zpz_sc01023.1.g00010.1.sm.mkhc Zpz_sc01023.1.g00020.1.sm.mkhc Zpz_sc01023.1.g00080.1.am.mk Zpz_sc01024.1.g00060.1.sm.mkhc Zpz_sc01025.1.g00010.1.am.mk Zpz_sc01025.1.g00090.1.am.mk Zpz_sc01025.1.g00100.1.am.mk Zpz_sc01025.1.g00140.1.sm.mkhc Zpz_sc01025.1.g00160.1.sm.mk Zpz_sc01025.1.g00170.1.sm.mk Zpz_sc01025.1.g00190.1.sm.mkhc Zpz_sc01025.1.g00220.1.am.mk Zpz_sc01026.1.g00010.1.sm.mk Zpz_sc01026.1.g00070.1.sm.mkhc Zpz_sc01026.1.g00090.1.sm.mkhc Zpz_sc01026.1.g00170.1.am.mk Zpz_sc01026.1.g00200.1.sm.mk
Zpz_sc01027.1.g00090.1.am.mk Zpz_sc01027.1.g00100.1.sm.mk Zpz_sc01027.1.g00110.1.sm.mk Zpz_sc01027.1.g00120.1.sm.mkhc Zpz_sc01027.1.g00140.1.sm.mk Zpz_sc01027.1.g00210.1.am.mk Zpz_sc01028.1.g00040.1.sm.mk Zpz_sc01028.1.g00070.1.am.mk Zpz_sc01028.1.g00100.1.sm.mkhc Zpz_sc01028.1.g00120.1.sm.mk Zpz_sc01030.1.g00100.1.am.mk Zpz_sc01031.1.g00010.1.sm.mkhc Zpz_sc01032.1.g00020.1.am.mk Zpz_sc01032.1.g00030.1.am.mkhc Zpz_sc01032.1.g00130.1.am.mk Zpz_sc01032.1.g00140.1.sm.mk Zpz_sc01032.1.g00220.1.am.mk Zpz_sc01032.1.g00230.1.am.mk Zpz_sc01033.1.g00060.1.es.mkhc Zpz_sc01033.1.g00090.1.sm.mkhc Zpz_sc01033.1.g00160.1.am.mk Zpz_sc01033.1.g00170.1.am.mk Zpz_sc01034.1.g00090.1.am.mk Zpz_sc01034.1.g00110.1.sm.mkhc Zpz_sc01034.1.g00170.1.am.mk
Zpz_sc01034.1.g00180.1.sm.mkhc Zpz_sc01034.1.g00200.1.sm.mkhc Zpz_sc01035.1.g00040.1.am.mk Zpz_sc01036.1.g00050.1.sm.mkhc Zpz_sc01036.1.g00090.1.am.mk Zpz_sc01038.1.g00060.1.sm.mkhc Zpz_sc01038.1.g00070.1.am.mk Zpz_sc01038.1.g00150.1.sm.mk Zpz_sc01038.1.g00180.1.am.mk Zpz_sc01039.1.g00020.1.sm.mkhc Zpz_sc01039.1.g00070.1.sm.mkhc Zpz_sc01039.1.g00190.1.am.mk Zpz_sc01040.1.g00020.1.am.mk Zpz_sc01040.1.g00040.1.sm.mkhc Zpz_sc01041.1.g00090.1.sm.mk Zpz_sc01041.1.g00170.1.am.mk Zpz_sc01041.1.g00190.1.am.mk Zpz_sc01041.1.g00200.1.am.mk Zpz_sc01041.1.g00210.1.am.mk Zpz_sc01042.1.g00010.1.am.mk Zpz_sc01042.1.g00060.1.am.mk Zpz_sc01042.1.g00180.1.am.mk Zpz_sc01042.1.g00300.1.sm.mk Zpz_sc01044.1.g00100.1.am.mk Zpz_sc01044.1.g00110.1.am.mk
Zpz_sc01044.1.g00120.1.am.mk Zpz_sc01045.1.g00240.1.am.mkhc Zpz_sc01045.1.g00260.1.am.mk Zpz_sc01045.1.g00310.1.sm.mkhc Zpz_sc01045.1.g00320.1.sm.mk Zpz_sc01046.1.g00070.1.am.mk Zpz_sc01046.1.g00080.1.am.mk Zpz_sc01047.1.g00230.1.am.mk Zpz_sc01048.1.g00060.1.am.mk Zpz_sc01048.1.g00110.1.am.mk Zpz_sc01048.1.g00120.1.am.mk Zpz_sc01049.1.g00060.1.sm.mk Zpz_sc01049.1.g00070.1.am.mk Zpz_sc01049.1.g00100.1.am.mk Zpz_sc01050.1.g00020.1.sm.mk Zpz_sc01051.1.g00170.1.am.mk Zpz_sc01052.1.g00020.1.sm.mk Zpz_sc01054.1.g00050.1.am.mkhc Zpz_sc01054.1.g00080.1.am.mk Zpz_sc01055.1.g00090.1.sm.mkhc Zpz_sc01055.1.g00130.1.sm.mk Zpz_sc01055.1.g00140.1.sm.mkhc Zpz_sc01055.1.g00220.1.sm.mk Zpz_sc01055.1.g00230.1.am.mk Zpz_sc01056.1.g00030.1.am.mkhc
Zpz_sc01056.1.g00060.1.am.mkhc Zpz_sc01056.1.g00100.1.am.mk Zpz_sc01056.1.g00110.1.sm.mkhc Zpz_sc01056.1.g00170.1.am.mk Zpz_sc01056.1.g00180.1.sm.mkhc Zpz_sc01056.1.g00190.1.sm.mk Zpz_sc01057.1.g00120.1.sm.mk Zpz_sc01058.1.g00020.1.am.mk Zpz_sc01060.1.g00040.1.sm.mkhc Zpz_sc01060.1.g00050.1.sm.mk Zpz_sc01060.1.g00060.1.sm.mkhc Zpz_sc01062.1.g00040.1.am.mk Zpz_sc01062.1.g00060.1.am.mk Zpz_sc01064.1.g00050.1.sm.mkhc Zpz_sc01064.1.g00090.1.sm.mk Zpz_sc01064.1.g00130.1.sm.mkhc Zpz_sc01065.1.g00020.1.am.mk Zpz_sc01065.1.g00030.1.am.mk Zpz_sc01065.1.g00060.1.am.mk Zpz_sc01065.1.g00130.1.am.mk Zpz_sc01066.1.g00100.1.am.mk Zpz_sc01066.1.g00110.1.am.mk Zpz_sc01067.1.g00180.1.am.mk Zpz_sc01067.1.g00250.1.sm.mkhc Zpz_sc01067.1.g00290.1.sm.mk
Zpz_sc01069.1.g00040.1.sm.mk Zpz_sc01069.1.g00070.1.sm.mkhc Zpz_sc01070.1.g00010.1.sm.mk Zpz_sc01070.1.g00070.1.am.mkhc Zpz_sc01070.1.g00100.1.sm.mkhc Zpz_sc01070.1.g00150.1.sm.mkhc Zpz_sc01070.1.g00170.1.sm.mk Zpz_sc01070.1.g00200.1.am.mk Zpz_sc01071.1.g00050.1.am.mk Zpz_sc01072.1.g00120.1.sm.mkhc Zpz_sc01072.1.g00140.1.sm.mk Zpz_sc01072.1.g00150.1.sm.mk Zpz_sc01073.1.g00080.1.sm.mkhc Zpz_sc01073.1.g00090.1.sm.mkhc Zpz_sc01074.1.g00030.1.am.mk Zpz_sc01074.1.g00180.1.am.mk Zpz_sc01074.1.g00210.1.am.mk Zpz_sc01075.1.g00090.1.sm.mkhc Zpz_sc01075.1.g00130.1.sm.mk Zpz_sc01076.1.g00020.1.sm.mk Zpz_sc01076.1.g00070.1.am.mk Zpz_sc01076.1.g00110.1.sm.mkhc Zpz_sc01076.1.g00120.1.am.mk Zpz_sc01076.1.g00140.1.am.mk Zpz_sc01077.1.g00050.1.sm.mkhc
Zpz_sc01077.1.g00100.1.sm.mkhc Zpz_sc01077.1.g00110.1.sm.mk Zpz_sc01078.1.g00190.1.sm.mkhc Zpz_sc01078.1.g00320.1.am.mk Zpz_sc01080.1.g00040.1.sm.mk Zpz_sc01080.1.g00070.1.sm.mk Zpz_sc01080.1.g00110.1.am.mk Zpz_sc01080.1.g00200.1.sm.mkhc Zpz_sc01080.1.g00240.1.am.mkhc Zpz_sc01081.1.g00070.1.sm.mkhc Zpz_sc01081.1.g00080.1.sm.mk Zpz_sc01081.1.g00120.1.sm.mk Zpz_sc01081.1.g00180.1.am.mkhc Zpz_sc01081.1.g00230.1.sm.mkhc Zpz_sc01081.1.g00240.1.am.mkhc Zpz_sc01082.1.g00060.1.am.mk Zpz_sc01083.1.g00030.1.sm.mk Zpz_sc01083.1.g00040.1.am.mk Zpz_sc01083.1.g00140.1.am.mk Zpz_sc01083.1.g00200.1.sm.mkhc Zpz_sc01084.1.g00050.1.sm.mkhc Zpz_sc01084.1.g00070.1.am.mk Zpz_sc01084.1.g00120.1.sm.mkhc Zpz_sc01084.1.g00160.1.am.mk Zpz_sc01084.1.g00180.1.am.mk
Zpz_sc01085.1.g00190.1.sm.mkhc Zpz_sc01085.1.g00200.1.sm.mkhc Zpz_sc01087.1.g00040.1.es.mkhc Zpz_sc01087.1.g00050.1.sm.mkhc Zpz_sc01087.1.g00110.1.sm.mk Zpz_sc01087.1.g00120.1.sm.mkhc Zpz_sc01087.1.g00130.1.am.mk Zpz_sc01087.1.g00200.1.am.mk Zpz_sc01087.1.g00210.1.sm.mkhc Zpz_sc01087.1.g00240.1.sm.mkhc Zpz_sc01088.1.g00140.1.am.mkhc Zpz_sc01088.1.g00170.1.am.mk Zpz_sc01088.1.g00190.1.am.mkhc Zpz_sc01088.1.g00210.1.sm.mkhc Zpz_sc01089.1.g00010.1.am.mk Zpz_sc01089.1.g00140.1.am.mk Zpz_sc01089.1.g00150.1.am.mk Zpz_sc01092.1.g00060.1.am.mkhc Zpz_sc01092.1.g00110.1.sm.mkhc Zpz_sc01093.1.g00030.1.am.mk Zpz_sc01093.1.g00070.1.am.mk Zpz_sc01093.1.g00170.1.am.mk Zpz_sc01093.1.g00190.1.sm.mkhc Zpz_sc01095.1.g00060.1.sm.mkhc Zpz_sc01095.1.g00150.1.sm.mkhc
Zpz_sc01095.1.g00260.1.am.mk Zpz_sc01096.1.g00080.1.am.mk Zpz_sc01097.1.g00010.1.am.mk Zpz_sc01097.1.g00020.1.am.mk Zpz_sc01098.1.g00120.1.sm.mk Zpz_sc01101.1.g00010.1.sm.mk Zpz_sc01101.1.g00080.1.sm.mk Zpz_sc01101.1.g00110.1.sm.mkhc Zpz_sc01101.1.g00190.1.sm.mk Zpz_sc01101.1.g00200.1.sm.mk Zpz_sc01101.1.g00230.1.sm.mk Zpz_sc01102.1.g00020.1.am.mk Zpz_sc01103.1.g00020.1.am.mk Zpz_sc01103.1.g00100.1.sm.mk Zpz_sc01103.1.g00180.1.am.mkhc Zpz_sc01103.1.g00210.1.sm.mkhc Zpz_sc01103.1.g00240.1.sm.mkhc Zpz_sc01104.1.g00100.1.sm.mk Zpz_sc01104.1.g00110.1.sm.mk Zpz_sc01105.1.g00050.1.am.mk Zpz_sc01105.1.g00200.1.am.mk Zpz_sc01106.1.g00040.1.am.mk Zpz_sc01106.1.g00060.1.am.mk Zpz_sc01106.1.g00130.1.sm.mkhc Zpz_sc01106.1.g00150.1.am.mk
Zpz_sc01107.1.g00090.1.am.mkhc Zpz_sc01107.1.g00110.1.sm.mkhc Zpz_sc01107.1.g00190.1.am.mk Zpz_sc01107.1.g00220.1.am.mk Zpz_sc01107.1.g00230.1.sm.mk Zpz_sc01108.1.g00080.1.sm.mk Zpz_sc01108.1.g00090.1.am.mk Zpz_sc01108.1.g00140.1.am.mk Zpz_sc01108.1.g00170.1.am.mk Zpz_sc01109.1.g00080.1.sm.mkhc Zpz_sc01109.1.g00120.1.sm.mk Zpz_sc01109.1.g00140.1.am.mkhc Zpz_sc01110.1.g00080.1.am.mk Zpz_sc01110.1.g00130.1.sm.mk Zpz_sc01111.1.g00080.1.sm.mk Zpz_sc01111.1.g00130.1.am.mk Zpz_sc01112.1.g00010.1.am.mk Zpz_sc01112.1.g00020.1.sm.mk Zpz_sc01112.1.g00140.1.sm.mk Zpz_sc01112.1.g00250.1.am.mk Zpz_sc01113.1.g00070.1.sm.mkhc Zpz_sc01113.1.g00130.1.am.mk Zpz_sc01113.1.g00170.1.sm.mkhc Zpz_sc01114.1.g00060.1.sm.mkhc Zpz_sc01114.1.g00110.1.am.mk
Zpz_sc01115.1.g00010.1.sm.mkhc Zpz_sc01115.1.g00020.1.am.mk Zpz_sc01115.1.g00130.1.am.mk Zpz_sc01115.1.g00150.1.am.mkhc Zpz_sc01115.1.g00190.1.sm.mkhc Zpz_sc01115.1.g00220.1.sm.mk Zpz_sc01115.1.g00290.1.sm.mkhc Zpz_sc01116.1.g00010.1.am.mk Zpz_sc01116.1.g00020.1.am.mk Zpz_sc01116.1.g00060.1.am.mk Zpz_sc01116.1.g00120.1.sm.mkhc Zpz_sc01117.1.g00090.1.am.mk Zpz_sc01118.1.g00020.1.am.mkhc Zpz_sc01119.1.g00040.1.sm.mkhc Zpz_sc01119.1.g00050.1.sm.mk Zpz_sc01119.1.g00070.1.am.mk Zpz_sc01119.1.g00150.1.am.mk Zpz_sc01120.1.g00020.1.sm.mk Zpz_sc01120.1.g00050.1.sm.mkhc Zpz_sc01120.1.g00070.1.am.mkhc Zpz_sc01120.1.g00080.1.am.mk Zpz_sc01120.1.g00110.1.am.mk Zpz_sc01120.1.g00140.1.sm.mkhc Zpz_sc01120.1.g00160.1.sm.mk Zpz_sc01121.1.g00080.1.sm.mk
Zpz_sc01121.1.g00210.1.am.mk Zpz_sc01122.1.g00190.1.sm.mk Zpz_sc01122.1.g00200.1.sm.mk Zpz_sc01123.1.g00020.1.am.mk Zpz_sc01123.1.g00060.1.am.mk Zpz_sc01123.1.g00080.1.am.mk Zpz_sc01124.1.g00050.1.am.mk Zpz_sc01124.1.g00180.1.am.mk Zpz_sc01124.1.g00220.1.sm.mkhc Zpz_sc01125.1.g00060.1.am.mk Zpz_sc01125.1.g00110.1.sm.mkhc Zpz_sc01126.1.g00010.1.am.mk Zpz_sc01126.1.g00020.1.sm.mkhc Zpz_sc01126.1.g00030.1.sm.mk Zpz_sc01126.1.g00290.1.am.mk Zpz_sc01126.1.g00300.1.am.mk Zpz_sc01127.1.g00090.1.am.mk Zpz_sc01128.1.g00090.1.sm.mkhc Zpz_sc01128.1.g00180.1.am.mk Zpz_sc01128.1.g00290.1.am.mk Zpz_sc01128.1.g00300.1.am.mk Zpz_sc01129.1.g00040.1.sm.mk Zpz_sc01129.1.g00070.1.sm.mk Zpz_sc01129.1.g00160.1.am.mk Zpz_sc01130.1.g00050.1.am.mk
Zpz_sc01131.1.g00120.1.am.mk Zpz_sc01131.1.g00130.1.am.mk Zpz_sc01132.1.g00080.1.sm.mk Zpz_sc01132.1.g00140.1.am.mk Zpz_sc01133.1.g00130.1.am.mk Zpz_sc01133.1.g00140.1.sm.mk Zpz_sc01134.1.g00010.1.am.mk Zpz_sc01134.1.g00030.1.sm.mk Zpz_sc01134.1.g00060.1.am.mk Zpz_sc01134.1.g00090.1.am.mk Zpz_sc01134.1.g00170.1.es.mkhc Zpz_sc01134.1.g00200.1.sm.mkhc Zpz_sc01134.1.g00270.1.sm.mk Zpz_sc01135.1.g00010.1.sm.mkhc Zpz_sc01135.1.g00020.1.am.mk Zpz_sc01136.1.g00060.1.am.mk Zpz_sc01138.1.g00110.1.am.mk Zpz_sc01140.1.g00070.1.sm.mkhc Zpz_sc01140.1.g00110.1.sm.mkhc Zpz_sc01140.1.g00150.1.am.mk Zpz_sc01141.1.g00020.1.am.mkhc Zpz_sc01141.1.g00130.1.am.mk Zpz_sc01141.1.g00140.1.am.mk Zpz_sc01142.1.g00050.1.sm.mkhc Zpz_sc01143.1.g00030.1.sm.mkhc
